1-deoxy-D-xylulose 5-phosphate biosynthesis in Lutimaribacter pacificus

Class: Metabolic intermediate biosynthesis. Proteins placed by automatic annotation (unreviewed entries).

Sub-pathway: 1-deoxy-D-xylulose 5-phosphate from D-glyceraldehyde 3-phosphate and pyruvate
Step 1 of 1: 1-deoxy-D-xylulose-5-phosphate synthase (EC 2.2.1.7). Genes: dxs (SAMN05444142_10249, A0A1H0G1E7)
  D-glyceraldehyde 3-phosphate + pyruvate + H(+) = 1-deoxy-D-xylulose 5-phosphate + CO2 [RHEA:12605]
